Minicystis-rosea (paromita98/RECONSTRUCTION-OF-GENOME-SCALE-METABOLIC-MODEL): seleno-amino acid biosynthesis (plants)
Organism: Minicystis rosea
15 reactions and 9 genes.

1. acetyl-CoA:L-serine O-acetyltransferase, EC 2.3.1.30
   Acetyl-CoA + L-Serine -> CoA + O-Acetyl-L-serine  (cytosol)
   KEGG R00586; MetaNetX MNXR104275

2. O3-acetyl-L-serine:hydrogen-sulfide 2-amino-2-carboxyethyltransferase, EC 2.5.1.47
   O-Acetyl-L-serine + H2S -> Acetate + L-Cysteine  (cytosol)
   Genes: NZ_CP016211_1_445820_444930 or NZ_CP016211_1_7557097_7556162 or NZ_CP016211_1_7750677_7749769 or NZ_CP016211_1_9797325_9798239
   KEGG R00897; MetaNetX MNXR97007

3. O3-Acetyl-L-serine acetate-lyase (adding hydrogen sulfide), EC 2.5.1.47
   H2S2O3 + O-Acetyl-L-serine <-> H+ + Acetate + S-sulfocysteine  (cytosol)
   Genes: NZ_CP016211_1_445820_444930 or NZ_CP016211_1_7557097_7556162 or NZ_CP016211_1_7750677_7749769 or NZ_CP016211_1_9797325_9798239
   KEGG R03132; MetaNetX MNXR95415

4. cysteine synthase (Selenide), EC 2.5.1.47
   O-Acetyl-L-serine + Selenide <-> H+ + Acetate + L-Selenocysteine  (cytosol)
   Genes: NZ_CP016211_1_445820_444930 or NZ_CP016211_1_7557097_7556162 or NZ_CP016211_1_7750677_7749769 or NZ_CP016211_1_9797325_9798239
   KEGG R03601; MetaNetX MNXR95414

5. L-Cysteine hydrogen-sulfide-lyase (deaminating; pyruvate-forming), EC 4.4.1.1, 4.2.1.15
   H2O + L-Cysteine -> Pyruvate + H+ + NH3 + H2S  (cytosol)
   Genes: NZ_CP016211_1_13110955_13112073 or NZ_CP016211_1_5854424_5853300 or NZ_CP016211_1_9804865_9805869
   KEGG R00782; MetaNetX MNXR96994

6. L-Cystine L-Cysteine-lyase (deaminating), EC 4.4.1.1, 4.2.1.15
   H2O + L-Cystine <-> Pyruvate + NH3 + Thiocysteine  (cytosol)
   Genes: NZ_CP016211_1_13110955_13112073 or NZ_CP016211_1_5854424_5853300 or NZ_CP016211_1_9804865_9805869
   KEGG R02408; MetaNetX MNXR96943

7. O3-Acetyl-L-serine acetate-lyase (adding hydrogen sulfide), EC 2.5.1.47
   O-Acetyl-L-serine + Selenide -> H+ + Acetate + Selenocysteine  (cytosol)
   Genes: NZ_CP016211_1_445820_444930 or NZ_CP016211_1_7557097_7556162 or NZ_CP016211_1_7750677_7749769 or NZ_CP016211_1_9797325_9798239
   KEGG R03601; MetaNetX MNXR95414

8. O3-acetyl-L-serine:thiosulfate 2-amino-2-carboxyethyltransferase (reducing, L-cysteine-forming), EC 2.5.1.47
   H2S2O3 + O-Acetyl-L-serine + trdrd -> H+ + Acetate + Sulfite + L-Cysteine + trdox  (cytosol)
   Genes: NZ_CP016211_1_13110910_13112079 or NZ_CP016211_1_445820_444930 or NZ_CP016211_1_7557097_7556162 or NZ_CP016211_1_7750677_7749769 or NZ_CP016211_1_9797325_9798239
   KEGG R04859; MetaNetX MNXR95636

9. Cystathionine L-homocysteine-lyase (deaminating), EC 4.4.1.13, 4.4.1.6, 4.4.1.8
   H2O + Cystathionine -> Pyruvate + NH3 + Homocysteine  (cytosol)
   Genes: NZ_CP016211_1_13110910_13112079

10. 5-Methyltetrahydropteroyltri-L-glutamate:L-homocysteine S-methyltransferase, EC 2.1.1.14
   Homocysteine + 5-Methyltetrahydropteroyltri-L-glutamate -> L-Methionine + Tetrahydropteroyltri-L-glutamate  (cytosol)
   KEGG R04405; MetaNetX MNXR101555

11. 5-methyltetrahydropteroyltri-L-glutamate:L-selenohomocysteine Se-methyltransferase, EC 2.1.1.13
   5-Methyltetrahydropteroyltri-L-glutamate + Selenohomocysteine <-> Tetrahydropteroyltri-L-glutamate + Selenomethionine  (cytosol)
   Genes: NZ_CP016211_1_8143512_8147219

12. Selenocystathionine L-homocysteine-lyase (deaminating), EC 4.4.1.13, 4.4.1.6, 4.4.1.8
   H2O + Selenocystathionine -> Pyruvate + NH3 + Selenohomocysteine  (cytosol)
   Genes: NZ_CP016211_1_13110910_13112079
   KEGG R04941; MetaNetX MNXR104316

13. S-Alkyl-L-cysteine alkylthiol-lyase (deaminating), EC 4.4.1.13, 4.4.1.6, 4.4.1.8
   H+ + H2O + S-Alkyl-L-cysteine -> Pyruvate + NH3 + Alkyl thiol  (cytosol)
   Genes: NZ_CP016211_1_13110910_13112079
   KEGG R02953; MetaNetX MNXR107849

14. RS-CH2-CH(NH3+)COO- thiol-lyase (deaminating), EC 4.4.1.13, 4.4.1.6, 4.4.1.8
   H+ + H2O + S-Aryl-L-cysteine -> Pyruvate + NH3 + RSH  (cytosol)
   Genes: NZ_CP016211_1_13110910_13112079
   KEGG R03528; MetaNetX MNXR108231

15. L-cystathionine L-homocysteine-lyase (deaminating; pyruvate-forming), EC 4.4.1.13, 4.4.1.6, 4.4.1.8
   H2O + (2R)-2-azaniumyl-4-{[(2R)-2-azaniumyl-2-carboxylatoethyl]sulfanyl}butanoate -> Pyruvate + NH3 + Homocysteine  (cytosol)
   Genes: NZ_CP016211_1_13110910_13112079